Threonine biosynthesis in Clostridium botulinum A ATCC 3502

Genome GCF_000063585.1 (Clostridia); 2 of 3 orthologous groups present.

- ThrB, Homoserine kinase (COG0083; EC 2.7.1.39): CBO_RS08095 (WP_011986279.1, 297 aa)
- ThrC, Threonine synthase (COG0498; EC 4.2.3.1): CBO_RS08090 (WP_011986278.1, 493 aa)
Not found in this genome: SrkA (COG2334)
